L-alanine degradation via dehydrogenase pathway in Actinomadura darangshiensis

Class: Amino-acid degradation. Proteins placed by automatic annotation (unreviewed entries).

Sub-pathway: NH(3) and pyruvate from L-alanine
Step 1 of 1: alanine dehydrogenase (EC 1.4.1.1). Genes: ald (E1293_22635, A0A4R5B8M8)
  L-alanine + NAD(+) + H2O = pyruvate + NH4(+) + NADH + H(+) [RHEA:18405]
